Organism: Postia placenta MAD-698-R-SB12. Proteins placed by automatic annotation (unreviewed entries).

Other members. Genes: POSPLADRAFT_1074527 (A0A1X6N1K4), POSPLADRAFT_1073464 (A0A1X6N9K8)

Pathway: protein neddylation (protein modification) in Postia placenta MAD-698-R-SB12.
